PHAs Metabolism in Halobacteroides halobius DSM 5150
Subsystem of EMBL GEMs Halobacteroides halobius DSM 5150, a genome-scale metabolic model of Halobacteroides halobius DSM 5150. It holds 4 reactions and 1 gene.
The model file names no subsystems; reactions are grouped by the subsystem or pathway that their identifiers have in BiGG, VMH, KEGG or MetaCyc, so a group may be only a fragment of its pathway.

- (R)-3-Hydroxydodecanoyl-[acyl-carrier protein] + CoA <=> Acyl carrier protein + (R)-3-Hydroxydodecanoyl-CoA in the cytosol. 3 Hydroxyacyl ACPCoA Transacylase, no gene assigned.
- (R)-3-Hydroxytetradecanoyl-[acyl-carrier protein] + CoA <=> Acyl carrier protein + (R)-3-hydroxytetradecanoyl-coa in the cytosol. 3 Hydroxyacyl ACPCoA Transacylase, no gene assigned.
- 3-Oxotetradecanoyl-CoA + H+ + NADPH <=> NADP+ + (R)-3-hydroxytetradecanoyl-coa in the cytosol. 3R  3 Hydroxyacyl CoANADP oxidoreductase (EC 1.1.1.36), encoded by WP_015327210.1.
- 3-Oxododecanoyl-CoA + H+ + NADPH <=> NADP+ + (R)-3-Hydroxydodecanoyl-CoA in the cytosol. R  Hydroxyacyl CoANADP oxidoreductase, encoded by WP_015327210.1.